EMBL GEMs Holospora obtusa F1: Tyrosine metabolism
Organism: Holospora obtusa F1
4 reactions.
The model file names no subsystems; reactions are grouped by the subsystem or pathway that their identifiers have in BiGG, VMH, KEGG or MetaCyc, so a group may be only a fragment of its pathway.

- 3-(4-Hydroxyphenyl)pyruvate + O2 => CO2 + Homogentisate in the cytosol. 4 Hydroxyphenylpyruvateoxygen oxidoreductase (EC 1.13.11.27), no gene assigned.
- O2 + Homogentisate => H+ + 4 Maleylacetoacetate in the cytosol. Homogentisateoxygen 1 2 oxidoreductase  decyclizing (EC 1.13.11.5), no gene assigned.
- 4 Maleylacetoacetate => 4 Fumarylacetoacetate in the cytosol. Maleylacetoacetate isomerase (EC 5.2.1.2), no gene assigned.
- H2O + 4 Fumarylacetoacetate => Acetoacetate + Fumarate + H+ in the cytosol. Fumarylacetoacetase (EC 3.7.1.2), no gene assigned.